Organism: Wylensekiella montiformis. Proteins placed by automatic annotation (unreviewed entries).

Sub-pathway: isopentenyl diphosphate from 1-deoxy-D-xylulose 5-phosphate
Step 1 of 6: 1-deoxy-D-xylulose-5-phosphate reductoisomerase (EC 1.1.1.267). Genes: dxr (FYJ78_08795, A0A6I2USU0)
  2-C-methyl-D-erythritol 4-phosphate + NADP(+) = 1-deoxy-D-xylulose 5-phosphate + NADPH + H(+) [RHEA:13717]
Step 2 of 6: 2-C-methyl-D-erythritol 4-phosphate cytidylyltransferase (EC 2.7.7.60). Genes: ispD (FYJ78_07945, A0A6I2UYE5)
  2-C-methyl-D-erythritol 4-phosphate + CTP + H(+) = 4-CDP-2-C-methyl-D-erythritol + diphosphate [RHEA:13429]
Step 3 of 6: 4-(cytidine 5'-diphospho)-2-C-methyl-D-erythritol kinase (EC 2.7.1.148). Genes: ispE (FYJ78_06820, A0A6I2URV1)
  4-CDP-2-C-methyl-D-erythritol + ATP = 4-CDP-2-C-methyl-D-erythritol 2-phosphate + ADP + H(+) [RHEA:18437]
Step 4 of 6: 2-C-methyl-D-erythritol 2,4-cyclodiphosphate synthase (EC 4.6.1.12). Genes: ispF (FYJ78_07940, A0A6I2USE5)
  4-CDP-2-C-methyl-D-erythritol 2-phosphate = 2-C-methyl-D-erythritol 2,4-cyclic diphosphate + CMP [RHEA:23864]
Step 5 of 6: (E)-4-hydroxy-3-methylbut-2-enyl-diphosphate synthase (flavodoxin) (EC 1.17.7.3). Genes: ispG (FYJ78_08805, A0A6I2UY34)
  (2E)-4-hydroxy-3-methylbut-2-enyl diphosphate + oxidized [flavodoxin] + H2O + 2 H(+) = 2-C-methyl-D-erythritol 2,4-cyclic diphosphate + reduced [flavodoxin] [RHEA:43604]
Step 6 of 6: 4-hydroxy-3-methylbut-2-enyl diphosphate reductase (EC 1.17.7.4). Genes: ispH (FYJ78_09280, A0A6I2V0C2)
  isopentenyl diphosphate + 2 oxidized [2Fe-2S]-[ferredoxin] + H2O = (2E)-4-hydroxy-3-methylbut-2-enyl diphosphate + 2 reduced [2Fe-2S]-[ferredoxin] + 2 H(+) [RHEA:24488]
  dimethylallyl diphosphate + 2 oxidized [2Fe-2S]-[ferredoxin] + H2O = (2E)-4-hydroxy-3-methylbut-2-enyl diphosphate + 2 reduced [2Fe-2S]-[ferredoxin] + 2 H(+) [RHEA:24825]

Pathway: isopentenyl diphosphate biosynthesis via DXP pathway (isoprenoid biosynthesis) in Wylensekiella montiformis.
